One subsystem of Dekkera_bruxellensis (Yeast-Species-GEMs, models), a genome-scale metabolic model of Brettanomyces bruxellensis: 33 reactions and 12 genes.

- 4-diphospho-1D-myo-inositol pentakisphosphate + ATP + 2 H+ → 4,5-bis(diphospho)-1D-myo-inositol tetrakisphosphate + ADP + H2O in the cytoplasm. 4PP-IP5 pyrophosphorylation to 4,5-PP2-IP4 (EC 2.7.4.21), encoded by A0A3F2XX72_DEKBR.
- ATP + H+ + myo-inositol hexakisphosphate → 5-diphospho-1D-myo-inositol pentakisphosphate + ADP in the cytoplasm. 5-diphosphoinositol-1,2,3,4,6-pentakisphosphate synthase (EC 2.7.4.21), encoded by A0A3F2XX72_DEKBR. KEGG R09087; MetaNetX MNXR101584.
- 6-diphospho-1D-myo-inositol pentakisphosphate + ATP + 2 H+ → 5,6-bis(diphospho)-1D-myo-inositol tetrakisphosphate + ADP + H2O in the cytoplasm. 6PP-IP5 pyrophosphorylation to 5,6-PP2-IP4 (EC 2.7.4.21), encoded by A0A3F2XX72_DEKBR.
- ATP + 5 H+ + myo-inositol 1,3,4,5,6-pentakisphosphate + 2 phosphate → 5,6-bis(diphospho)-1D-myo-inositol tetrakisphosphate + ADP + 2 H2O in the cytoplasm. diphosphoinositol-1,3,4,6-tetrakisphosphate synthase (EC 2.7.4.21), encoded by A0A3F2XX72_DEKBR.
- 1D-myo-inositol 1,4,5-trisphosphate + ATP + H+ → 1D-myo-inositol 1,4,5,6-tetrakisphosphate + ADP in the nucleus. inositol-1,4,5-triphosphate 6-kinase, nucleus (EC 2.7.1.151), encoded by A0A3F2Y6V6_DEKBR. KEGG R05800; MetaNetX MNXR109847.
- 1D-myo-inositol 1,4,5,6-tetrakisphosphate + ATP + H+ → ADP + myo-inositol 1,3,4,5,6-pentakisphosphate in the nucleus. inositol-1,4,5,6- tetrakisphosphate 3-kinase, nucleus (EC 2.7.1.151), encoded by A0A3F2Y6V6_DEKBR. KEGG R05801; MetaNetX MNXR109848.
- 1D-myo-inositol 1,4,5-trisphosphate + ATP + H+ → 1D-myo-inositol 1,3,4,5-tetrakisphosphate + ADP in the nucleus. inositol-1,4,5-trisphosphate 3-kinase, nucleus (EC 2.7.1.151), encoded by A0A3F2Y6V6_DEKBR. KEGG R03433; MetaNetX MNXR108166.
- 1D-myo-inositol 1,3,4,5-tetrakisphosphate + ATP + H+ → ADP + myo-inositol 1,3,4,5,6-pentakisphosphate in the nucleus. inositol-1,3,4,5-triphosphate 6-kinase, nucleus (EC 2.7.1.151), encoded by A0A3F2Y6V6_DEKBR. MetaNetX MNXR114260.
- L-serine + palmitoyl-CoA → 3-ketosphinganine + carbon dioxide + coenzyme A in the endoplasmic reticulum. serine palmitotransferase (EC 2.3.1.50), encoded by A0A3F2Y1C4_DEKBR and Dekkera_bruxellensis@Seq_5244. KEGG R01281; MetaNetX MNXR104347.
- 1-phosphatidyl-1D-myo-inositol (1-16:0, 2-16:1) + ATP → H+ + ADP + 1-phosphatidyl-1D-myo-inositol 3-phosphate (1-16:0, 2-16:1) in the vacuolar membrane. phosphatidylinositol 3-kinase (1-16:0, 2-16:1), vacuolar membrane (EC 2.7.1.137, 2.7.11.1), encoded by A0A3F2Y0Y2_DEKBR and Dekkera_bruxellensis@Seq_1163.
- ATP + 1-phosphatidyl-1D-myo-inositol (1-16:1, 2-16:1) → H+ + ADP + 1-phosphatidyl-1D-myo-inositol 3-phosphate (1-16:1, 2-16:1) in the vacuolar membrane. phosphatidylinositol 3-kinase (1-16:1, 2-16:1), vacuolar membrane (EC 2.7.1.137, 2.7.11.1), encoded by A0A3F2Y0Y2_DEKBR and Dekkera_bruxellensis@Seq_1163.
- ATP + 1-phosphatidyl-1D-myo-inositol (1-18:0, 2-16:1) → H+ + ADP + 1-phosphatidyl-1D-myo-inositol 3-phosphate (1-18:0, 2-16:1) in the vacuolar membrane. phosphatidylinositol 3-kinase (1-18:0, 2-16:1), vacuolar membrane (EC 2.7.1.137, 2.7.11.1), encoded by A0A3F2Y0Y2_DEKBR and Dekkera_bruxellensis@Seq_1163.
- ATP + 1-phosphatidyl-1D-myo-inositol (1-18:1, 2-16:1) → H+ + ADP + 1-phosphatidyl-1D-myo-inositol 3-phosphate (1-18:1, 2-16:1) in the vacuolar membrane. phosphatidylinositol 3-kinase (1-18:1, 2-16:1), vacuolar membrane (EC 2.7.1.137, 2.7.11.1), encoded by A0A3F2Y0Y2_DEKBR and Dekkera_bruxellensis@Seq_1163.
- ATP + 1-phosphatidyl-1D-myo-inositol (1-16:0, 2-18:1) → H+ + ADP + 1-phosphatidyl-1D-myo-inositol 3-phosphate (1-16:0, 2-18:1) in the vacuolar membrane. phosphatidylinositol 3-kinase (1-16:0, 2-18:1), vacuolar membrane (EC 2.7.1.137, 2.7.11.1), encoded by A0A3F2Y0Y2_DEKBR and Dekkera_bruxellensis@Seq_1163.
- ATP + 1-phosphatidyl-1D-myo-inositol (1-16:1, 2-18:1) → H+ + ADP + 1-phosphatidyl-1D-myo-inositol 3-phosphate (1-16:1, 2-18:1) in the vacuolar membrane. phosphatidylinositol 3-kinase (1-16:1, 2-18:1), vacuolar membrane (EC 2.7.1.137, 2.7.11.1), encoded by A0A3F2Y0Y2_DEKBR and Dekkera_bruxellensis@Seq_1163.
- ATP + 1-phosphatidyl-1D-myo-inositol (1-18:0, 2-18:1) → H+ + ADP + 1-phosphatidyl-1D-myo-inositol 3-phosphate (1-18:0, 2-18:1) in the vacuolar membrane. phosphatidylinositol 3-kinase (1-18:0, 2-18:1), vacuolar membrane (EC 2.7.1.137, 2.7.11.1), encoded by A0A3F2Y0Y2_DEKBR and Dekkera_bruxellensis@Seq_1163.
- ATP + 1-phosphatidyl-1D-myo-inositol (1-18:1, 2-18:1) → H+ + ADP + 1-phosphatidyl-1D-myo-inositol 3-phosphate (1-18:1, 2-18:1) in the vacuolar membrane. phosphatidylinositol 3-kinase (1-18:1, 2-18:1), vacuolar membrane (EC 2.7.1.137, 2.7.11.1), encoded by A0A3F2Y0Y2_DEKBR and Dekkera_bruxellensis@Seq_1163.
- H2O + 1-phosphatidyl-1D-myo-inositol 3-phosphate (1-16:0, 2-16:1) → phosphate + 1-phosphatidyl-1D-myo-inositol (1-16:0, 2-16:1) in the cytoplasm. PI 3-P phosphatase (1-16:0, 2-16:1), cytoplasm (EC 3.1.3.-, 3.1.3.36, 3.1.3.64), encoded by A0A3F2Y4D3_DEKBR or A0A3F2YAD5_DEKBR or A0A3F2XY60_DEKBR or A0A3F2Y9B3_DEKBR.
- H2O + 1-phosphatidyl-1D-myo-inositol 3-phosphate (1-16:1, 2-16:1) → phosphate + 1-phosphatidyl-1D-myo-inositol (1-16:1, 2-16:1) in the cytoplasm. PI 3-P phosphatase (1-16:1, 2-16:1), cytoplasm (EC 3.1.3.-, 3.1.3.36, 3.1.3.64), encoded by A0A3F2Y4D3_DEKBR or A0A3F2YAD5_DEKBR or A0A3F2XY60_DEKBR or A0A3F2Y9B3_DEKBR.
- H2O + 1-phosphatidyl-1D-myo-inositol 3-phosphate (1-18:0, 2-16:1) → phosphate + 1-phosphatidyl-1D-myo-inositol (1-18:0, 2-16:1) in the cytoplasm. PI 3-P phosphatase (1-18:0, 2-16:1), cytoplasm (EC 3.1.3.-, 3.1.3.36, 3.1.3.64), encoded by A0A3F2Y4D3_DEKBR or A0A3F2YAD5_DEKBR or A0A3F2XY60_DEKBR or A0A3F2Y9B3_DEKBR.
- H2O + 1-phosphatidyl-1D-myo-inositol 3-phosphate (1-18:1, 2-16:1) → phosphate + 1-phosphatidyl-1D-myo-inositol (1-18:1, 2-16:1) in the cytoplasm. PI 3-P phosphatase (1-18:1, 2-16:1), cytoplasm (EC 3.1.3.-, 3.1.3.36, 3.1.3.64), encoded by A0A3F2Y4D3_DEKBR or A0A3F2YAD5_DEKBR or A0A3F2XY60_DEKBR or A0A3F2Y9B3_DEKBR.
- H2O + 1-phosphatidyl-1D-myo-inositol 3-phosphate (1-16:0, 2-18:1) → phosphate + 1-phosphatidyl-1D-myo-inositol (1-16:0, 2-18:1) in the cytoplasm. PI 3-P phosphatase (1-16:0, 2-18:1), cytoplasm (EC 3.1.3.-, 3.1.3.36, 3.1.3.64), encoded by A0A3F2Y4D3_DEKBR or A0A3F2YAD5_DEKBR or A0A3F2XY60_DEKBR or A0A3F2Y9B3_DEKBR.
- H2O + 1-phosphatidyl-1D-myo-inositol 3-phosphate (1-16:1, 2-18:1) → phosphate + 1-phosphatidyl-1D-myo-inositol (1-16:1, 2-18:1) in the cytoplasm. PI 3-P phosphatase (1-16:1, 2-18:1), cytoplasm (EC 3.1.3.-, 3.1.3.36, 3.1.3.64), encoded by A0A3F2Y4D3_DEKBR or A0A3F2YAD5_DEKBR or A0A3F2XY60_DEKBR or A0A3F2Y9B3_DEKBR.
- H2O + 1-phosphatidyl-1D-myo-inositol 3-phosphate (1-18:0, 2-18:1) → phosphate + 1-phosphatidyl-1D-myo-inositol (1-18:0, 2-18:1) in the cytoplasm. PI 3-P phosphatase (1-18:0, 2-18:1), cytoplasm (EC 3.1.3.-, 3.1.3.36, 3.1.3.64), encoded by A0A3F2Y4D3_DEKBR or A0A3F2YAD5_DEKBR or A0A3F2XY60_DEKBR or A0A3F2Y9B3_DEKBR.
- H2O + 1-phosphatidyl-1D-myo-inositol 3-phosphate (1-18:1, 2-18:1) → phosphate + 1-phosphatidyl-1D-myo-inositol (1-18:1, 2-18:1) in the cytoplasm. PI 3-P phosphatase (1-18:1, 2-18:1), cytoplasm (EC 3.1.3.-, 3.1.3.36, 3.1.3.64), encoded by A0A3F2Y4D3_DEKBR or A0A3F2YAD5_DEKBR or A0A3F2XY60_DEKBR or A0A3F2Y9B3_DEKBR.
- H+ [vacuole] + L-asparagine [vacuole] → H+ [cytoplasm] + L-asparagine [cytoplasm]. L-aspartate transport, encoded by A0A3F2Y0E4_DEKBR. MetaNetX MNXR96066.
- H+ [vacuole] + L-glutamine [vacuole] → H+ [cytoplasm] + L-glutamine [cytoplasm]. L-glutamine transport, encoded by A0A3F2Y0E4_DEKBR. MetaNetX MNXR100260.
- L-isoleucine [vacuole] ⇌ L-isoleucine [cytoplasm]. L-isoleucine transport, encoded by A0A3F2XWM8_DEKBR. MetaNetX MNXR100824.
- H+ [vacuole] + L-isoleucine [vacuole] → H+ [cytoplasm] + L-isoleucine [cytoplasm]. L-isoleucine transport, encoded by A0A3F2Y0E4_DEKBR. MetaNetX MNXR100822.
- L-leucine [vacuole] ⇌ L-leucine [cytoplasm]. L-leucine transport, vacuoluar, encoded by A0A3F2XWM8_DEKBR. MetaNetX MNXR101057.
- H+ [vacuole] + L-leucine [vacuole] → H+ [cytoplasm] + L-leucine [cytoplasm]. L-leucine transport, vacuoluar, encoded by A0A3F2Y0E4_DEKBR. MetaNetX MNXR101055.
- L-tyrosine [vacuole] ⇌ L-tyrosine [cytoplasm]. L-tyrosine transport, encoded by A0A3F2XWM8_DEKBR. MetaNetX MNXR105002.
- H+ [vacuole] + L-tyrosine [vacuole] → H+ [cytoplasm] + L-tyrosine [cytoplasm]. L-tyrosine transport, encoded by A0A3F2Y0E4_DEKBR. MetaNetX MNXR105003.

Subsystem: Autophagy - yeast